# Butanoate metabolism - Streptomyces hawaiiensis
KEGG pathway shaw00650
Organism: Streptomyces hawaiiensis (Prokaryotes > Bacteria > Actinomycetota > Streptomyces)
The steps and any description are KEGG's general ones. This genome's genes are matched to them by orthology.
Class: Metabolism > Carbohydrate metabolism

## GABA (gamma-Aminobutyrate) shunt (module M00027, complete in this genome)
Step 1: L-Glutamate => 4-Aminobutanoate. L-Glutamate <=> 4-Aminobutanoate + CO2 (R00261, EC 4.1.1.15). Catalysed by glutamate decarboxylase: CEB94_22870.
Step 2: 4-Aminobutanoate <=> Succinate semialdehyde. 4-Aminobutanoate + 2-Oxoglutarate <=> Succinate semialdehyde + L-Glutamate (R01648, EC 2.6.1.19). Catalysed by 4-aminobutyrate aminotransferase: CEB94_33935, CEB94_03815; 4-aminobutyrate aminotransferase / (S)-3-amino-2-methylpropionate transaminase / 5-aminovalerate transaminase: gabT (CEB94_29715).
Step 3: Succinate semialdehyde => Succinate. Succinate semialdehyde + NAD+ + H2O <=> Succinate + NADH + H+ (R00713, EC 1.2.1.16). Catalysed by succinate-semialdehyde dehydrogenase / glutarate-semialdehyde dehydrogenase: CEB94_03275, CEB94_03805, CEB94_06385, CEB94_38750, gabD2 (CEB94_25080). Alternatively: Succinate semialdehyde + NADP+ + H2O <=> Succinate + NADPH + H+ (R00714, EC 1.2.1.16, 1.2.1.79). Catalysed by succinate-semialdehyde dehydrogenase / glutarate-semialdehyde dehydrogenase: CEB94_03275, CEB94_03805, CEB94_06385, CEB94_38750, gabD2.

## Ketone body biosynthesis, acetyl-CoA => acetoacetate/3-hydroxybutyrate/acetone (module M00088, partly present)
Step 1: Acetyl-CoA <=> Acetoacetyl-CoA. 2 Acetyl-CoA <=> CoA + Acetoacetyl-CoA (R00238, EC 2.3.1.9). Catalysed by acetyl-CoA C-acetyltransferase: CEB94_03180, CEB94_35435, CEB94_10935, CEB94_12590, CEB94_16795, CEB94_23775, CEB94_28170.
Step 2: Acetoacetyl-CoA + Acetyl-CoA => (S)-3-Hydroxy-3-methylglutaryl-CoA. Reaction R01978. No gene is listed for this step.
Step 3: (S)-3-Hydroxy-3-methylglutaryl-CoA => Acetoacetate + Acetyl-CoA. (S)-3-Hydroxy-3-methylglutaryl-CoA <=> Acetyl-CoA + Acetoacetate (R01360, EC 4.1.3.4). Catalysed by hydroxymethylglutaryl-CoA lyase: CEB94_15235.
Step 4: Acetoacetate <=> (R)-3-Hydroxybutanoate. (R)-3-Hydroxybutanoate + NAD+ <=> Acetoacetate + NADH + H+ (R01361, EC 1.1.1.30). Catalysed by 3-hydroxybutyrate dehydrogenase: CEB94_04975.
Step 5: From the product of step 3: Acetoacetate => Acetone. Acetoacetate <=> Acetone + CO2 (R01366, EC 4.1.1.4). Catalysed by acetoacetate decarboxylase: CEB94_21475.

## Further reactions
Acetoacetate <=> Acetoacetyl-CoA. Succinyl-CoA + Acetoacetate <=> Succinate + Acetoacetyl-CoA (R00410, EC 2.8.3.5). Catalysed by 3-oxoacid CoA-transferase subunit A: CEB94_35300, CEB94_04255; 3-oxoacid CoA-transferase subunit B: CEB94_35295.
Acetoacetate => Acetoacetyl-CoA. ATP + Acetoacetate + CoA <=> AMP + Diphosphate + Acetoacetyl-CoA (R01357, EC 6.2.1.16). Catalysed by acetoacetyl-CoA synthetase: CEB94_07235.
Propan-2-ol <=> Acetone. Propan-2-ol + NAD+ <=> Acetone + NADH + H+ (R10703, EC 1.1.1.-). Catalysed by alcohol dehydrogenase: CEB94_00760.
Succinate <=> Fumarate. Quinone + Succinate <=> Hydroquinone + Fumarate (R02164, EC 1.3.5.1). Catalysed by succinate dehydrogenase flavoprotein subunit: sdhA (CEB94_36655), CEB94_25525, CEB94_26725; succinate dehydrogenase iron-sulfur subunit: CEB94_36660, CEB94_25520, CEB94_26720; succinate dehydrogenase cytochrome b subunit: CEB94_36650, sdhC (CEB94_25535); succinate dehydrogenase membrane anchor subunit: CEB94_25530.
(R)-Malate <=> Pyruvate. (R)-Malate + NAD+ <=> Pyruvate + CO2 + NADH + H+ (R00215, EC 1.1.1.83). Catalysed by tartrate dehydrogenase/decarboxylase / D-malate dehydrogenase: CEB94_38675.
Pyruvate => (S)-2-Acetolactate. (S)-2-Acetolactate + CO2 <=> 2 Pyruvate (R00226, EC 2.2.1.6). Catalysed by acetolactate synthase I/II/III large subunit: CEB94_15190, CEB94_22285, CEB94_28805; acetolactate synthase I/III small subunit: CEB94_28810.
Diacetyl => (S)-Acetoin. Diacetyl + NADH + H+ <=> (S)-Acetoin + NAD+ (R09078, EC 1.1.1.304). Catalysed by meso-butanediol dehydrogenase / (S,S)-butanediol dehydrogenase / diacetyl reductase: CEB94_33405.
(S)-Acetoin <=> (S,S)-Butane-2,3-diol. (S,S)-Butane-2,3-diol + NAD+ <=> (S)-Acetoin + NADH + H+ (R03707, EC 1.1.1.76). Catalysed by meso-butanediol dehydrogenase / (S,S)-butanediol dehydrogenase / diacetyl reductase: CEB94_33405.
Pyruvate => Acetyl-CoA. 2 Reduced ferredoxin + Acetyl-CoA + CO2 + 2 H+ <=> 2 Oxidized ferredoxin + Pyruvate + CoA (R01196, EC 1.2.7.11). Catalysed by 2-oxoglutarate/2-oxoacid ferredoxin oxidoreductase subunit alpha: CEB94_40225, CEB94_24285; 2-oxoglutarate/2-oxoacid ferredoxin oxidoreductase subunit beta: CEB94_40230, CEB94_24280.
Butanoyl-CoA => Crotonoyl-CoA. Butanoyl-CoA + FAD <=> FADH2 + Crotonoyl-CoA (R01175, EC 1.3.8.1). Catalysed by butyryl-CoA dehydrogenase: CEB94_08950.
Crotonoyl-CoA <=> (S)-3-Hydroxybutanoyl-CoA. (S)-3-Hydroxybutanoyl-CoA <=> Crotonoyl-CoA + H2O (R03026, EC 4.2.1.17). Catalysed by enoyl-CoA hydratase: CEB94_28520; 3-hydroxyacyl-CoA dehydrogenase / enoyl-CoA hydratase / 3-hydroxybutyryl-CoA epimerase: CEB94_35440.
(S)-3-Hydroxybutanoyl-CoA <=> Acetoacetyl-CoA. (S)-3-Hydroxybutanoyl-CoA + NAD+ <=> Acetoacetyl-CoA + NADH + H+ (R01975, EC 1.1.1.35). Catalysed by 3-hydroxyacyl-CoA dehydrogenase / enoyl-CoA hydratase / 3-hydroxybutyryl-CoA epimerase: CEB94_35440.
(S)-3-Hydroxybutanoyl-CoA <=> Acetoacetyl-CoA. (S)-3-Hydroxybutanoyl-CoA + NADP+ <=> Acetoacetyl-CoA + NADPH + H+ (R01976, EC 1.1.1.157). Catalysed by 3-hydroxybutyryl-CoA dehydrogenase: CEB94_34130, CEB94_37130, CEB94_39670, CEB94_08340, CEB94_20820, CEB94_28100.
(S)-3-Hydroxybutanoyl-CoA <=> (R)-3-Hydroxybutanoyl-CoA (R03276, EC 5.1.2.3). Catalysed by 3-hydroxyacyl-CoA dehydrogenase / enoyl-CoA hydratase / 3-hydroxybutyryl-CoA epimerase: CEB94_35440.
Crotonoyl-CoA => Butanoyl-CoA. Butanoyl-CoA + NADP+ <=> Crotonoyl-CoA + NADPH + H+ (R09738, EC 1.3.1.86). Catalysed by crotonyl-CoA reductase: ccrA (CEB94_34120), ccrA (CEB94_37125).
Maleic acid <=> Fumarate (R01087, EC 5.2.1.1). Catalysed by maleate isomerase: CEB94_15495.
meso-2,3-Butanediol <=> (R)-Acetoin. meso-2,3-Butanediol + NAD+ <=> (R)-Acetoin + NADH + H+ (R10505, EC 1.1.1.-). Catalysed by meso-butanediol dehydrogenase / (S,S)-butanediol dehydrogenase / diacetyl reductase: CEB94_33405.

## Compounds on the reference map, across all species
Pyruvate; Acetyl-CoA; L-Glutamate; 2-Oxoglutarate; Succinate; Succinyl-CoA; Fumarate; Methanol; Butanoyl-CoA; Acetoacetate; Acetone; Succinate semialdehyde; Butanoic acid; Acetoacetyl-CoA; 4-Aminobutanoate; (S)-3-Hydroxy-3-methylglutaryl-CoA; (R)-Malate; Diacetyl; (R)-Acetoin; Crotonoyl-CoA; 4-Hydroxybutanoic acid; (R)-3-Hydroxybutanoate; (S)-3-Hydroxybutanoyl-CoA; Maleic acid; Butanal; (S)-Acetoin; Propan-2-ol; Vinylacetyl-CoA; Glutaconyl-1-CoA; Butanoylphosphate; 2-Hydroxyglutarate; (R,R)-Butane-2,3-diol; (S,S)-Butane-2,3-diol; 2-Hydroxyglutaryl-CoA; (R)-3-Hydroxybutanoyl-CoA; (R)-3-((R)-3-Hydroxybutanoyloxy)butanoate; (S)-2-Acetolactate; 1-Butanol; Poly-beta-hydroxybutyrate; 3-Butynoate; 3-Butyn-1-al; 3-Butyn-1-ol; 4-Hydroxybutyryl-CoA; Methyl acetate; meso-2,3-Butanediol; Propane; Butane

## Modules complete in this genome
GABA (gamma-Aminobutyrate) shunt (M00027)

## Related pathways
Glycolysis / Gluconeogenesis; Citrate cycle (TCA cycle); Alanine, aspartate and glutamate metabolism; Arginine and proline metabolism; Pyruvate metabolism; Vitamin B6 metabolism; Biosynthesis of type II polyketide backbone
